Organism: Brassica oleracea var. oleracea
Source: Boleracea_oleraceaCyc enzyme list, placed on PMN pathways by enzyme name (computationally predicted pathway/genome database)

Reaction steps:
1. a 1-phosphatidyl-1D-myo-inositol 4,5-bisphosphate + H2O => a 1,2-diacyl-sn-glycerol + D-myo-inositol (1,4,5)-trisphosphate + H+ (EC 3.1.4.11)
   enzyme: 1-phosphatidylinositol-4,5-bisphosphate phosphodiesterase, encoded by Bo9g135490, Bo4g188820, Bo3g034710, Bo1g102060, Bo1g145030, Bo8g090310, Bo5g139840, Bo5g017720, Bo9g135470, Bo2g028420, Bo3g018530, Bo4g031110, Bo2g028450, Bo7g119720, Bo4g025530, Bo9g135500, Bo1g051450, Bo4g130870
2. a phosphatidylcholine + H2O => phosphocholine + a 1,2-diacyl-sn-glycerol + H+ (EC 3.1.4.3)
   enzyme: phosphatidylcholine phosphohydrolase, encoded by Bo4g161190, Bo5g008060, Bo8g077160, Bo1g078290, Bo1g078280, Bo5g030870, Bo1g154720, Bo1g019410, Bo5g148850
3. a phosphatidylcholine + H2O => a 1-lysophosphatidylcholine + a fatty acid + H+ (EC 3.1.1.32)
   enzyme: phospholipase A1, encoded by Bo8g059630, Bo1g019680, Bo5g007750, Bo5g039500, Bo7g106820, Bo7g043660, Bo3g026380, Bo3g157100, Bo9g154690, Bo5g006970, Bo5g007370, Bo8g027080, Bo8g109300, Bo5g067050, Bo00629s230, Bo4g052620, Bo9g095590, Bo1g022040, Bo6g026000, Bo8g006020, Bo1g053130, Bo9g161850, Bo7g067450, Bo5g150010, Bo8g032300, Bo5g062890, Bo01023s010, Bo9g040840, Bo4g172990, Bo6g097150, Bo4g017370, Bo7g104790, Bo4g191750, Bo8g080190, Bo01021s020, Bo6g044230, Bo7g106120, Bo3g157090, Bo4g024110, Bo8g073740, Bo4g173140, Bo3g024990
4. a phosphatidylcholine + H2O => a 2-lysophosphatidylcholine + a fatty acid + H+ (EC 3.1.1.4)
   enzyme: phosphatidylcholine sn-2 acylhydrolase, encoded by Bo4g098140, Bo00534s180, Bo9g027830, Bo1g016800, Bo8g027080, Bo3g042350, Bo1g014950, Bo9g095590, Bo6g068390, Bo9g161850, Bo7g049780, Bo1g005090, Bo1g005100, Bo8g080190, Bo8g087240, Bo4g026660, Bo7g118300, Bo1g005080, Bo3g177140, Bo7g005590, Bo01390s030, Bo6g044230, Bo7g118290, Bo8g098530, Bo3g034210, Bo1g016340
5. a phosphatidylcholine + H2O => a phosphatidate + choline + H+ (EC 3.1.4.4)
   enzyme: phosphatidylcholine cholineesterase, encoded by Bo1g006220, Bo2g041560, Bo3g045430, Bo3g080010, Bo5g085270, Bo1g126040, Bo6g033320, Bo8g033620, Bo2g099160, Bo2g158700, Bo5g126670, Bo3g068020, Bo7g117620, Bo3g045420, Bo3g155760, Bo5g001220, Bo9g093850, Bo3g180990, Bo6g039560, Bo1g150440, Bo8g024380, Bo5g123690, Bo2g097570, Bo3g045400, Bo7g096020, Bo7g096250

Genes (116): Bo9g135490, Bo4g188820, Bo3g034710, Bo1g102060, Bo1g145030, Bo8g090310, Bo5g139840, Bo5g017720, Bo9g135470, Bo2g028420, Bo3g018530, Bo4g031110, Bo2g028450, Bo7g119720, Bo4g025530, Bo9g135500, Bo1g051450, Bo4g130870, Bo4g161190, Bo5g008060, Bo8g077160, Bo1g078290, Bo1g078280, Bo5g030870, Bo1g154720, Bo1g019410, Bo5g148850, Bo8g059630, Bo1g019680, Bo5g007750, Bo5g039500, Bo7g106820, Bo7g043660, Bo3g026380, Bo3g157100, Bo9g154690, Bo5g006970, Bo5g007370, Bo8g027080, Bo8g109300, Bo5g067050, Bo00629s230, Bo4g052620, Bo9g095590, Bo1g022040, Bo6g026000, Bo8g006020, Bo1g053130, Bo9g161850, Bo7g067450, Bo5g150010, Bo8g032300, Bo5g062890, Bo01023s010, Bo9g040840, Bo4g172990, Bo6g097150, Bo4g017370, Bo7g104790, Bo4g191750, Bo8g080190, Bo01021s020, Bo6g044230, Bo7g106120, Bo3g157090, Bo4g024110, Bo8g073740, Bo4g173140, Bo3g024990, Bo4g098140, Bo00534s180, Bo9g027830, Bo1g016800, Bo3g042350, Bo1g014950, Bo6g068390, Bo7g049780, Bo1g005090, Bo1g005100, Bo8g087240, Bo4g026660, Bo7g118300, Bo1g005080, Bo3g177140, Bo7g005590, Bo01390s030, Bo7g118290, Bo8g098530, Bo3g034210, Bo1g016340, Bo1g006220, Bo2g041560, Bo3g045430, Bo3g080010, Bo5g085270, Bo1g126040, Bo6g033320, Bo8g033620, Bo2g099160, Bo2g158700, Bo5g126670, Bo3g068020, Bo7g117620, Bo3g045420, Bo3g155760, Bo5g001220, Bo9g093850, Bo3g180990, Bo6g039560, Bo1g150440, Bo8g024380, Bo5g123690, Bo2g097570, Bo3g045400, Bo7g096020, Bo7g096250

The pathway described above is: phospholipases

Identifier: LIPASYN-PWY
Synonyms: phospholipase pathway
Pathway class: Fatty Acid and Lipid Degradation; Metabolic Clusters
Evidence in the reference record: computational

Summary (from the reference record of this pathway):
Phospholipases hydrolyze phospholipids, and are ubiquitous in all organisms. In plants, at least four types of phospholipases have been reported including phospholipase A1 (PLA1), phospholipase A2 (PLA2), phospholipase C (PLC), and phospholipase D (PLD). PLAs are directly implicated in the removal of unusual fatty acids from phospholipids for their integration into triacylglycerol. PLAs are also involved in plant signal transduction, such as responding to auxin stimulation of growth, pathogen and elicitor (reviewed in[PMID 15130548]). PLCs hydrolyze phosphotidylinositol 4,5-bisphosphate (PIP2) to inositol 1,4,5-triphosphate and diacylglycerol, and are thus important in secondary messenger pathways[PMID 11377433]. Broad physiological activities have been postulated for PLDs, including plant responses to abscisic acid, ethylene, wounding, pathogen elicitation, seed germination, water loss, and nodulation[PMID 11706190]. PLA1 and PLA2 specifically hydrolyze the sn-1 and sn-2 acyl ester bond of phospholipids, respectively. In addition to PLA, phospholipase B (PLB) sequentially removes both sn-1 and sn-2 acyl groups of phospholipids.
